L-isoleucine biosynthesis in Thermus oshimai JL-2

Class: Amino-acid biosynthesis. Proteins placed by automatic annotation (unreviewed entries).

Sub-pathway: 2-oxobutanoate from pyruvate
Step 1 of 3: (R)-citramalate synthase (EC 2.3.3.21). Genes: Theos_1227 (K7QX64)
  pyruvate + acetyl-CoA + H2O = (3R)-citramalate + CoA + H(+) [RHEA:19045]

Sub-pathway: L-isoleucine from 2-oxobutanoate
Step 1 of 4: acetolactate synthase (EC 2.2.1.6). Genes: Theos_1230 (K7QV45), Theos_1231 (U3GLI4)
  2 pyruvate + H(+) = (2S)-2-acetolactate + CO2 [RHEA:25249]
Step 2 of 4: ketol-acid reductoisomerase (NADP(+)) (EC 1.1.1.86); ketol-acid reductoisomerase [NAD(P)(+)] (EC 1.1.1.383). Genes: ilvC (Theos_1229, K7QZH7)
  (2R)-2,3-dihydroxy-3-methylbutanoate + NADP(+) = (2S)-2-acetolactate + NADPH + H(+) [RHEA:22068]
  (2R,3R)-2,3-dihydroxy-3-methylpentanoate + NADP(+) = (S)-2-ethyl-2-hydroxy-3-oxobutanoate + NADPH + H(+) [RHEA:13493]
Step 3 of 4: dihydroxy-acid dehydratase (EC 4.2.1.9). Genes: ilvD (Theos_1255, K7QZJ9)
  (2R)-2,3-dihydroxy-3-methylbutanoate = 3-methyl-2-oxobutanoate + H2O [RHEA:24809]
  (2R,3R)-2,3-dihydroxy-3-methylpentanoate = (S)-3-methyl-2-oxopentanoate + H2O [RHEA:27694]
Step 4 of 4: branched-chain-amino-acid transaminase (EC 2.6.1.42). Genes: ilvE (Theos_0241, K7R375)
  L-valine + 2-oxoglutarate = 3-methyl-2-oxobutanoate + L-glutamate [RHEA:24813]
  L-isoleucine + 2-oxoglutarate = (S)-3-methyl-2-oxopentanoate + L-glutamate [RHEA:24801]
  L-leucine + 2-oxoglutarate = 4-methyl-2-oxopentanoate + L-glutamate [RHEA:18321]
